Organism: Oryza alta
Source: MapMan bin assignment (PLAZA 5.0)

Genes assigned to this bin (4):
GWHGAZTO019852, GWHGAZTO032001, GWHGAZTO071506, GWHGAZTO080408

MapMan bin: Protein homeostasis > ubiquitin-proteasome system > ubiquitin-fold protein deconjugation > RUB deconjugation > deneddylase activities > hydrolase (UCH3)
Identifier: 19.2.3.3.2.2
Parent bin: Protein homeostasis > ubiquitin-proteasome system > ubiquitin-fold protein deconjugation > RUB deconjugation > deneddylase activities
